Pathway: Sulfur relay system - Fundicoccus culcitae
KEGG pathway fct04122
Organism: Fundicoccus culcitae (Prokaryotes > Bacteria > Bacilli > Fundicoccus)
The steps and any description are KEGG's general ones. This genome's genes are matched to them by orthology.
Class: Genetic Information Processing > Folding, sorting and degradation

Ubiquitin and ubiquitin-like proteins (Ubls) are signalling messengers that control many cellular functions, such as cell proliferation, apoptosis, and DNA repair. It is suggested that Ub-protein modification evolved from prokaryotic sulfurtransfer systems. Molybdenum cofactor (Moco) and thiamin are sulfur-containing cofactors whose biosynthesis includes a key sulfur transfer step that uses unique sulfur carrier proteins, MoaD and ThiS. Ubiquitin, MoaD, and ThiS are all structurally related proteins whose C-termini are activated through adenylation by homologous E1-like enzymes. s2T biosynthesis may share similar chemistry with Moco and thiamin synthesis. In Saccharomyces cerevisiae, Urm1 and Uba4 function as part of a ubl protein conjugation system, though they have sequence homology to bacterial sulfur-transfer enzymes and the ability to function in sulfur transfer.

Interactions and regulation (reference wiring, genes placed by orthology):
* NRE15_00700 [iscS]/NRE15_14240 [iscS] activates thiI.

Genes:
* NRE15_00700: cysteine desulfurase [K04487; EC 2.8.1.7]
* NRE15_14240: cysteine desulfurase [K04487; EC 2.8.1.7]
* mnmA (NRE15_00710): tRNA 2-thiouridine(34) synthase MnmA [K00566; EC 2.8.1.13]
* thiI (NRE15_14245): tRNA 4-thiouridine(8) synthase ThiI [K03151; EC 2.8.1.4]
